A KEGG organism pathway
Organism: Rana temporaria (common frog) (Eukaryotes > Animals > Amphibians > Anura)
The steps and any description are KEGG's general ones. This genome's genes are matched to them by orthology.

Reaction sequence 1 (genes listed for only part of it)
(1) [Protein]-L-serine + UDP-N-acetyl-D-galactosamine => Tn antigen. UDP-N-acetyl-D-galactosamine + [Protein]-L-serine <=> UDP + Tn antigen (R05907, EC 2.4.1.41). Catalysed by polypeptide N-acetylgalactosaminyltransferase: GALNT18 (120916991), GALNTL6 (120920897), GALNT7 (120920903), GALNT16 (120920951), GALNT17 (120926626), GALNT6 (120929414), GALNT10 (120932598), GALNT9 (120935663), GALNT2 (120937630), GALNT14 (120937819), GALNT11 (120940105), GALNT15 (120940234), 120940524, 120940528, GALNT1 (120940545), GALNT3 (120944058), GALNT5 (120944097), GALNT13 (120944101).
(2) Tn antigen => Thomsen-Friedenreich antigen. UDP-D-galactose + Tn antigen <=> UDP + Thomsen-Friedenreich antigen (R05908, EC 2.4.1.122). Catalysed by glycoprotein-N-acetylgalactosamine 3-beta-galactosyltransferase: 120929447, 120929449, 120929450, C1GALT1 (120939875); C1GALT1-specific chaperone 1: C1GALT1C1 (120913756).
(3) Thomsen-Friedenreich antigen => (Gal)1 (GalNAc)1 (GlcNAc)1 (Ser/Thr)1. UDP-N-acetyl-D-glucosamine + Thomsen-Friedenreich antigen <=> UDP + G00025 (R05912, EC 2.4.1.102). Catalysed by beta-1,3-galactosyl-O-glycosyl-glycoprotein beta-1,6-N-acetylglucosaminyltransferase: GCNT1 (120943002); beta-1,6-N-acetylglucosaminyltransferase 4: GCNT4 (120929687).
(4) From the product of step 1: Tn antigen => (GalNAc)1 (GlcNAc)1 (Ser/Thr)1. Reaction R05909. No gene is listed for this step.
(5) (GalNAc)1 (GlcNAc)1 (Ser/Thr)1 => (GalNAc)1 (GlcNAc)2 (Ser/Thr)1. Reaction R05915. No gene is listed for this step.
(6) From the product of step 1: Tn antigen => (GalNAc)1 (GlcNAc)1 (Ser/Thr)1. UDP-N-acetyl-D-glucosamine + Tn antigen <=> UDP + G00031 (R05910, EC 2.4.1.102). Catalysed by beta-1,3-galactosyl-O-glycosyl-glycoprotein beta-1,6-N-acetylglucosaminyltransferase: GCNT1.

Further reactions
Tn antigen => Sialyl-Tn antigen. CMP-N-acetylneuraminate + Tn antigen <=> CMP + Sialyl-Tn antigen (R05911, EC 2.4.3.3). Catalysed by alpha-N-acetylgalactosaminide alpha-2,6-sialyltransferase (sialyltransferase 7A): ST6GALNAC1 (120918495).
Thomsen-Friedenreich antigen => Sialyl T antigen. CMP-N-acetylneuraminate + Thomsen-Friedenreich antigen <=> CMP + Sialyl T antigen (R05913, EC 2.4.3.4). Catalysed by beta-galactoside alpha-2,3-sialyltransferase (sialyltransferase 4A): ST3GAL1 (120941548); beta-galactoside alpha-2,3-sialyltransferase (sialyltransferase 4B): ST3GAL2 (120917784).
Sialyl T antigen => (Gal)1 (GalNAc)1 (Neu5Ac)2 (Ser/Thr)1. CMP-N-acetylneuraminate + Sialyl T antigen <=> CMP + G00027 (R05914, EC 2.4.3.3, 2.4.3.7). Catalysed by N-acetylgalactosaminide alpha-2,6-sialyltransferase (sialyltransferase 7C): ST6GALNAC3 (120946008); N-acetylgalactosaminide alpha-2,6-sialyltransferase (sialyltransferase 7D): ST6GALNAC4 (120914192); alpha-N-acetylgalactosaminide alpha-2,6-sialyltransferase (sialyltransferase 7A): ST6GALNAC1; alpha-N-acetylgalactosaminide alpha-2,6-sialyltransferase (sialyltransferase 7B): ST6GALNAC2 (120919010).
Thomsen-Friedenreich antigen => (Gal)1 (GalNAc)1 (Neu5Ac)1 (Ser/Thr)1. CMP-N-acetylneuraminate + Thomsen-Friedenreich antigen <=> CMP + G10794 (R12704, EC 2.4.3.3). Catalysed by alpha-N-acetylgalactosaminide alpha-2,6-sialyltransferase (sialyltransferase 7A): ST6GALNAC1; alpha-N-acetylgalactosaminide alpha-2,6-sialyltransferase (sialyltransferase 7B): ST6GALNAC2.
Thomsen-Friedenreich antigen => (Gal)1 (GalNAc)1 (GlcNAc)1 (Ser/Thr)1. UDP-N-acetyl-D-glucosamine + Thomsen-Friedenreich antigen <=> UDP + G13153 (R12705). Catalysed by beta-1,3-N-acetylglucosaminyltransferase 3: 120909662, 120909687, 120914440, 120933672, 120933692.
(GalNAc)1 (GlcNAc)1 (Ser/Thr)1 => (Gal)1 (GalNAc)1 (GlcNAc)1 (Ser/Thr)1. UDP-D-galactose + G00031 <=> UDP + G00032 (R07628, EC 2.4.1.-). Catalysed by beta-1,4-galactosyltransferase 5: B4GALT5 (120918947).

The pathway described above: Mucin type O-glycan biosynthesis - Rana temporaria (common frog)
KEGG pathway rtem00512
Class: Metabolism > Glycan biosynthesis and metabolism

O-glycans are a class of glycans that modify serine or threonine residues of proteins. Biosynthesis of O-glycans starts from the transfer of N-acetylgalactosamine (GalNAc) to serine or threonine. The first GalNAc may be extended with sugars including galactose, N-acetylglucosamine, fucose, or sialic acid, but not mannose, glucose, or xylose. Depending on the sugars added, there are four common O-glycan core structures, cores 1 through 4, and an additional four, cores 5 though 8. Mucins are highly O-glycosylated glycoproteins ubiquitous in mucous secretions on cell surfaces and in body fluids. Mucin O-glycans can be branched, and many sugars or groups of sugars are antigenic. Important modifications of mucin O-glycans include O-acetylation of sialic acid and O-sulfation of galactose and N-acetylglucosamine.
